A KEGG organism pathway
Organism: Agrobacterium pusense CFBP5875 (Prokaryotes > Bacteria > Alphaproteobacteria > Agrobacterium)
Genes are placed on KEGG's reference pathway by orthology. The organism may not use every step.

Genes:
* CFBP5875_22230: Ku protein [K10979]
* CFBP5875_22240: Ku protein [K10979]
* CFBP5875_23890: Ku protein [K10979]
* CFBP5875_23895: Ku protein [K10979]
* CFBP5875_22235: DNA ligase [K01971; EC 6.5.1.1]
* ligD (CFBP5875_23865): DNA ligase D [K01971; EC 6.5.1.1]
* CFBP5875_23885: ATP-dependent DNA ligase [K01971; EC 6.5.1.1]

The pathway described above: Non-homologous end-joining - Agrobacterium pusense CFBP5875
KEGG pathway rpus03450
Class: Genetic Information Processing > Replication and repair
